# Fructose and mannose metabolism - Sphingomonas paucimobilis
KEGG pathway spau00051
Organism: Sphingomonas paucimobilis (Prokaryotes > Bacteria > Alphaproteobacteria > Sphingomonas)
Derived from the reference map by orthology, which does not show that the pathway is active here.
Class: Metabolism > Carbohydrate metabolism

## GDP-Man biosynthesis, Fru-6P => GDP-Man (module M01000, complete in this genome)
Step 1: D-Fructose 6-phosphate <=> D-Mannose 6-phosphate. D-Mannose 6-phosphate <=> D-Fructose 6-phosphate (R00772, EC 5.3.1.8). Catalysed by mannose-6-phosphate isomerase: DRN02_016820.
Step 2: D-Mannose 6-phosphate <=> D-Mannose 1-phosphate (R01818, EC 5.4.2.8). Catalysed by phosphomannomutase: DRN02_011525.
Step 3: D-Mannose 1-phosphate => GDP-mannose. GTP + D-Mannose 1-phosphate <=> Diphosphate + GDP-mannose (R00885, EC 2.7.7.13). Catalysed by mannose-1-phosphate guanylyltransferase: DRN02_004210.

## Further reactions
  D-Fructose => D-Fructose 6-phosphate. ATP + D-Fructose <=> ADP + D-Fructose 6-phosphate (R00760, EC 2.7.1.4). Catalysed by fructokinase: DRN02_017005.
  D-Fructose 1,6-bisphosphate => D-Fructose 6-phosphate. D-Fructose 1,6-bisphosphate + H2O <=> D-Fructose 6-phosphate + Orthophosphate (R00762, EC 3.1.3.11). Catalysed by fructose-1,6-bisphosphatase I: DRN02_017170, DRN02_018105; fructose-1,6-bisphosphatase II / sedoheptulose-1,7-bisphosphatase: glpX (DRN02_010530).
  D-Fructose 1,6-bisphosphate <=> D-Glyceraldehyde 3-phosphate. D-Fructose 1,6-bisphosphate <=> Glycerone phosphate + D-Glyceraldehyde 3-phosphate (R01068, EC 4.1.2.13). Catalysed by fructose-bisphosphate aldolase, class I: DRN02_005855.
  D-Glyceraldehyde 3-phosphate <=> Glycerone phosphate (R01015, EC 5.3.1.1). Catalysed by triosephosphate isomerase (TIM): DRN02_005630.
  D-Fructose 1-phosphate <=> Glycerone phosphate + D-Glyceraldehyde (R02568, EC 4.1.2.13). Catalysed by fructose-bisphosphate aldolase, class I: DRN02_005855.
  D-Fructose 1-phosphate => D-Fructose 1,6-bisphosphate. ATP + D-Fructose 1-phosphate <=> ADP + D-Fructose 1,6-bisphosphate (R13203, EC 2.7.1.56). Catalysed by 1-phosphofructokinase: pfkB (DRN02_017155).
  D-Fructose => D-Fructose 1-phosphate. Protein N(pi)-phospho-L-histidine + D-Fructose <=> Protein histidine + D-Fructose 1-phosphate (R03232, EC 2.7.1.202). Catalysed by fructose PTS system EIIBC or EIIC component: DRN02_017150.
  D-Mannose => D-Mannose 6-phosphate. Protein N(pi)-phospho-L-histidine + D-Mannose <=> Protein histidine + D-Mannose 6-phosphate (R02630, EC 2.7.1.191). Catalysed by mannose PTS system EIIA component: DRN02_003630.
  D-Sorbitol <=> D-Fructose. D-Sorbitol + NAD+ <=> D-Fructose + NADH + H+ (R00875, EC 1.1.1.14). Catalysed by L-iditol 2-dehydrogenase: DRN02_018580.
  alpha-D-Glucose <=> D-Fructose (R00878, EC 5.3.1.5). Catalysed by xylose isomerase: xylA (DRN02_002215).
  D-Allose 6-phosphate <=> D-Allulose 6-phosphate (R09030, EC 5.3.1.6). Catalysed by ribose 5-phosphate isomerase B: rpiB (DRN02_011460).
  L-Fucose => L-Fucono-1,5-lactone. L-Fucose + NAD+ <=> L-Fucono-1,5-lactone + NADH + H+ (R08926, EC 1.1.1.122). Catalysed by D-threo-aldose 1-dehydrogenase: DRN02_018150.
  2-Dehydro-3-deoxy-L-fuconate => 2,4-Diketo-3-deoxy-L-fuconate. 2-Dehydro-3-deoxy-L-fuconate + NAD+ <=> 2,4-Diketo-3-deoxy-L-fuconate + NADH + H+ (R10690, EC 1.1.1.434). Catalysed by 2-dehydro-3-deoxy-L-fuconate 4-dehydrogenase: DRN02_018140.
  D-Mannitol 1-phosphate <=> Mannitol. D-Mannitol 1-phosphate + H2O <=> Mannitol + Orthophosphate (R02167, EC 3.1.3.22). Catalysed by mannitol-1-/sugar-/sorbitol-6-phosphatase: DRN02_017925.

## Other genes on the map
  DRN02_018170: L-rhamnose mutarotase [K29028; EC 5.1.3.29]

## Modules complete in this genome
  GDP-Man biosynthesis, Fru-6P => GDP-Man (M01000)
